Tyrosine metabolism - Engelhardtia mirabilis
KEGG pathway pbap00350
Organism: Engelhardtia mirabilis (Prokaryotes > Bacteria > Planctomycetota > Engelhardtia)
Genes are placed on KEGG's reference pathway by orthology. The organism may not use every step.
Only part of this genome's gene assignments is listed here.
Class: Metabolism > Amino acid metabolism

Reactions:
* L-Tyrosine <=> 3-(4-Hydroxyphenyl)pyruvate. L-Tyrosine + 2-Oxoglutarate <=> 3-(4-Hydroxyphenyl)pyruvate + L-Glutamate (R00734, EC 2.6.1.1, 2.6.1.9). Catalysed by aspartate aminotransferase: aspC (Pla133_37840); histidinol-phosphate aminotransferase: hisC (Pla133_17010).
* 3,4-Dihydroxyphenylethyleneglycol <=> 3,4-Dihydroxymandelaldehyde. 3,4-Dihydroxyphenylethyleneglycol + NAD+ <=> 3,4-Dihydroxymandelaldehyde + NADH + H+ (R04880, EC 1.1.1.1). Catalysed by S-(hydroxymethyl)glutathione dehydrogenase / alcohol dehydrogenase: flhA_1 (Pla133_34190).
